Pathway: beta-Lactam resistance - Corynebacterium choanae
KEGG pathway ccho01501
Organism: Corynebacterium choanae (Prokaryotes > Bacteria > Actinomycetota > Corynebacterium)
Derived from the reference map by orthology, which does not show that the pathway is active here.
Class: Human Diseases > Drug resistance: antimicrobial

The beta-lactam antibiotics are the most widely used group of antibiotics, which exert their effect by interfering with the structural crosslinking of peptidoglycans in bacterial cell walls. Over the past decades, a rapid increase in the number of beta-lactam-resistant clinical isolates is observed. Bacterial resistance to beta-lactam antibiotics can be achieved by any of the following strategies: producing inactivating enzymes called beta-lactamases, altering the beta-lactam targets of penicillin-binding proteins (PBPs), reducing transport of beta-lactams into the periplasmic space via changes in porins, and using the mechanisms for exclusion of beta-lactams by way of efflux pumps. Resistance may result from intrinsic properties of organisms, through gene mutations, and through plasmid- and transposon-specified genes.

## Interactions and regulation (reference wiring, genes placed by orthology)
beta-Lactam antibiotics inhibits pbpB.
beta-Lactam antibiotics indirectly activates dppE group (dppE, dppB1, oppC1, gsiA2).
dppE group indirectly activates ybbD.

## Genes
ybbD (CCHOA_00900): putative lipoprotein YbbD precursor [K01207; EC 3.2.1.52]
dppE (CCHOA_03940): Dipeptide-binding protein DppE precursor [K15580]
dppB1 (CCHOA_03945): Dipeptide transport system permease protein DppB [K15581]
oppC1 (CCHOA_03950): Oligopeptide transport system permease protein OppC [K15582]
gsiA2 (CCHOA_03955): Glutathione import ATP-binding protein GsiA [K10823, K15583]
pbpB (CCHOA_07810): Penicillin-binding protein PbpB [K03587; EC 3.4.16.4]
